A KEGG organism pathway
Organism: Microbacterium betulae (Prokaryotes > Bacteria > Actinomycetota > Microbacterium)
Projected from a reference pathway through KEGG orthologs, so not all of it need apply to this organism.

Genes:
- N8K70_16605: HSP90 family protein [K04079]
- N8K70_16915: Hsp20/alpha crystallin family protein [K13993]

This pathway is Protein processing in endoplasmic reticulum - Microbacterium betulae.
KEGG pathway mbet04141
Class: Genetic Information Processing > Folding, sorting and degradation

The endoplasmic reticulum (ER) is a subcellular organelle where proteins are folded with the help of lumenal chaperones. Newly synthesized peptides enter the ER via the sec61 pore and are glycosylated. Correctly folded proteins are packaged into transport vesicles that shuttle them to the Golgi complex. Misfolded proteins are retained within the ER lumen in complex with molecular chaperones. Proteins that are terminally misfolded bind to BiP and are directed toward degradation through the proteasome in a process called ER-associated degradation (ERAD). Accumulation of misfolded proteins in the ER causes ER stress and activates a signaling pathway called the unfolded protein response (UPR). In certain severe situations, however, the protective mechanisms activated by the UPR are not sufficient to restore normal ER function and cells die by apoptosis.
